Polypeptide chain elongation in Yersinia enterocolitica subsp. palearctica Y11

Class: Protein biosynthesis. Proteins placed by automatic annotation (unreviewed entries).

Other members. Genes: efp (Y11_35921, A0A0H3NUJ2)
